Organism: Marinomonas rhizomae. Proteins placed by automatic annotation (unreviewed entries).

Sub-pathway: ADP-L-glycero-beta-D-manno-heptose from D-glycero-beta-D-manno-heptose 7-phosphate
Step 1 of 4: D-glycero-beta-D-manno-heptose-7-phosphate kinase (EC 2.7.1.167); D-glycero-beta-D-manno-heptose 1-phosphate adenylyltransferase (EC 2.7.7.70). Genes: hldE (DFP80_10943, A0A366J667)
  D-glycero-beta-D-manno-heptose 7-phosphate + ATP = D-glycero-beta-D-manno-heptose 1,7-bisphosphate + ADP + H(+) [RHEA:27473]
  D-glycero-beta-D-manno-heptose 1-phosphate + ATP + H(+) = ADP-D-glycero-beta-D-manno-heptose + diphosphate [RHEA:27465]

Pathway: ADP-L-glycero-beta-D-manno-heptose biosynthesis (nucleotide-sugar biosynthesis) in Marinomonas rhizomae.
